Drought escape (DE) via ABA-dependent pathway

Organism: Triticum turgidum
Source: Plant Reactome R-TTU-9928995

Inferred computationally, by protein orthology, from the curated rice pathway; names of forms and residue numbers follow that pathway's proteins.

Parent pathway: Mild drought

Steps (the source gives no order; links and order are inferred where one step's product is used by another):

Step 1: Expression of bZIP23 (ABA-dependent)
Outputs: Homologues of bZIP23
Compartment: nucleoplasm
Where:
  Homologues of bZIP23 = any of TRITD6Bv1G194460, TRITD6Av1G199570
Leads to: step 2

Step 2: Expression of TOC1 (ABA-dependent)
Outputs: Homologues of TOC1
Compartment: nucleoplasm
Activators (+): Homologues of bZIP23
Where:
  Homologues of TOC1 = any of TRITD6Bv1G133070, TRITD6Av1G146340

Step 3: Expression of Ehd2 (ABA-dependent)
Outputs: Homologues of Ehd2
Compartment: nucleoplasm
Where:
  Homologues of Ehd2 = any of TRITD6Av1G041790, TRITD6Bv1G053930

Step 4: Expression of PhyB (ABA-dependent)
Outputs: Homologues of PfrB
Compartment: nucleoplasm
Negative regulators: ABA
Where:
  Homologues of PfrB = any of TRITD4Av1G061390, TRITD4Bv1G114780
  ABA = (+)-abscisate

Participating genes (8): TRITD4Av1G061390, TRITD4Bv1G114780, TRITD6Av1G041790, TRITD6Av1G146340, TRITD6Av1G199570, TRITD6Bv1G053930, TRITD6Bv1G133070, TRITD6Bv1G194460